L-histidine biosynthesis in Sporothrix brasiliensis 5110

Class: Amino-acid biosynthesis. Proteins placed by automatic annotation (unreviewed entries).

Sub-pathway: L-histidine from 5-phospho-alpha-D-ribose 1-diphosphate
Step 1 of 9: ATP phosphoribosyltransferase (EC 2.4.2.17). Genes: SPBR_05064 (A0A0C2F9S2)
  1-(5-phospho-beta-D-ribosyl)-ATP + diphosphate = 5-phospho-alpha-D-ribose 1-diphosphate + ATP [RHEA:18473]
Step 3 of 9: phosphoribosyl-AMP cyclohydrolase (EC 3.5.4.19); phosphoribosyl-ATP diphosphatase (EC 3.6.1.31); histidinol dehydrogenase (EC 1.1.1.23). Genes: SPBR_06620 (A0A0C2FDS9)
  1-(5-phospho-beta-D-ribosyl)-5'-AMP + H2O = 1-(5-phospho-beta-D-ribosyl)-5-[(5-phospho-beta-D-ribosylamino)methylideneamino]imidazole-4-carboxamide [RHEA:20049]
  1-(5-phospho-beta-D-ribosyl)-ATP + H2O = 1-(5-phospho-beta-D-ribosyl)-5'-AMP + diphosphate + H(+) [RHEA:22828]
  L-histidinol + 2 NAD(+) + H2O = L-histidine + 2 NADH + 3 H(+) [RHEA:20641]
Step 4 of 9: 1-(5-phosphoribosyl)-5-[(5-phosphoribosylamino)methylideneamino]imidazole-4-carboxamide isomerase (EC 5.3.1.16). Genes: SPBR_03107 (A0A0C2J7H4)
  1-(5-phospho-beta-D-ribosyl)-5-[(5-phospho-beta-D-ribosylamino)methylideneamino]imidazole-4-carboxamide = 5-[(5-phospho-1-deoxy-D-ribulos-1-ylimino)methylamino]-1-(5-phospho-beta-D-ribosyl)imidazole-4-carboxamide [RHEA:15469]
Step 5 of 9: imidazole glycerol-phosphate synthase (EC 4.3.2.10); glutaminase (EC 3.5.1.2). Genes: SPBR_01595 (A0A0C2EX15)
  5-[(5-phospho-1-deoxy-D-ribulos-1-ylimino)methylamino]-1-(5-phospho-beta-D-ribosyl)imidazole-4-carboxamide + L-glutamine = D-erythro-1-(imidazol-4-yl)glycerol 3-phosphate + 5-amino-1-(5-phospho-beta-D-ribosyl)imidazole-4-carboxamide + L-glutamate + H(+) [RHEA:24793]
  L-glutamine + H2O = L-glutamate + NH4(+) [RHEA:15889]
Step 6 of 9: imidazoleglycerol-phosphate dehydratase (EC 4.2.1.19). Genes: SPBR_00849 (A0A0C2IP74)
  D-erythro-1-(imidazol-4-yl)glycerol 3-phosphate = 3-(imidazol-4-yl)-2-oxopropyl phosphate + H2O [RHEA:11040]
Step 8 of 9: histidinol-phosphatase (EC 3.1.3.15). Genes: SPBR_07566 (A0A0C2IV80)
  L-histidinol phosphate + H2O = L-histidinol + phosphate [RHEA:14465]
